A KEGG organism pathway
Organism: Halobacteriovorax sp. BALOs_7 (Prokaryotes > Bacteria > Bdellovibrionota > Halobacteriovorax)
The steps and any description are KEGG's general ones. This genome's genes are matched to them by orthology.

[Reactions]
- L-Aspartate => 4-Phospho-L-aspartate. ATP + L-Aspartate <=> ADP + 4-Phospho-L-aspartate (R00480, EC 2.7.2.4). Catalysed by aspartate kinase: lysC (BALOs_1093), lysC (BALOs_1578).
- Pyruvate + L-Aspartate 4-semialdehyde => (2S,4S)-4-Hydroxy-2,3,4,5-tetrahydrodipicolinate. L-Aspartate 4-semialdehyde + Pyruvate <=> (2S,4S)-4-Hydroxy-2,3,4,5-tetrahydrodipicolinate + H2O (R10147, EC 4.3.3.7). Catalysed by 4-hydroxy-tetrahydrodipicolinate synthase: dapA (BALOs_1580).
- (2S,4S)-4-Hydroxy-2,3,4,5-tetrahydrodipicolinate => 2,3,4,5-Tetrahydrodipicolinate. 2,3,4,5-Tetrahydrodipicolinate + NAD+ + H2O <=> (2S,4S)-4-Hydroxy-2,3,4,5-tetrahydrodipicolinate + NADH + H+ (R04198, EC 1.17.1.8). Catalysed by 4-hydroxy-tetrahydrodipicolinate reductase: dapB (BALOs_1579).
- (2S,4S)-4-Hydroxy-2,3,4,5-tetrahydrodipicolinate => 2,3,4,5-Tetrahydrodipicolinate. 2,3,4,5-Tetrahydrodipicolinate + NADP+ + H2O <=> (2S,4S)-4-Hydroxy-2,3,4,5-tetrahydrodipicolinate + NADPH + H+ (R04199, EC 1.17.1.8). Catalysed by 4-hydroxy-tetrahydrodipicolinate reductase: dapB.

[Other genes on the map]
- asd (BALOs_1577): aspartate-semialdehyde dehydrogenase [K00133; EC 1.2.1.11]

The pathway described above: Monobactam biosynthesis - Halobacteriovorax sp. BALOs_7
KEGG pathway hax00261
Class: Metabolism > Biosynthesis of other secondary metabolites
